Pyridoxal 5'-phosphate salvage in Lentzea tibetensis

Class: Cofactor metabolism. Proteins placed by automatic annotation (unreviewed entries).

Sub-pathway: pyridoxal 5'-phosphate from pyridoxine 5'-phosphate
Step 1 of 1: pyridoxal 5'-phosphate synthase (EC 1.4.3.5). Genes: pdxH (FKR81_22550, A0A563EQR4)
  pyridoxine 5'-phosphate + O2 = pyridoxal 5'-phosphate + H2O2 [RHEA:15149]
  pyridoxamine 5'-phosphate + O2 + H2O = pyridoxal 5'-phosphate + H2O2 + NH4(+) [RHEA:15817]
